Proline biosynthesis in Christensenella minuta DSM 22607

Genome GCF_003628755.1 (Clostridia); 3 of 4 orthologous groups present.

- ProB, Glutamate 5-kinase (COG0263; EC 2.7.2.11): B1H56_RS12530 (WP_242862012.1, 295 aa)
- ProA, Gamma-glutamyl phosphate reductase (COG0014; EC 1.2.1.41): B1H56_RS01530 (WP_066520292.1, 412 aa)
- ProC, Pyrroline-5-carboxylate reductase (COG0345; EC 1.5.1.2): B1H56_RS03720 (WP_066739958.1, 260 aa)
Not found in this genome: OCDMu (COG2423)
